A KEGG organism pathway
Organism: Rhodovulum sp. P5 (Prokaryotes > Bacteria > Alphaproteobacteria > Rhodovulum)
The steps and any description are KEGG's general ones. This genome's genes are matched to them by orthology.

Genes
* RGUI_1725: Single-stranded-DNA-specific exonuclease RecJ [K07462; EC 3.1.-.-]
* RGUI_0141: Single-stranded DNA-binding protein [K03111]
* RGUI_2237: DNA recombination and repair protein RecF [K03629]
* RGUI_2887: DNA recombination and repair protein RecO [K03584]
* RGUI_1315: Recombination protein RecR [K06187]
* RGUI_3534: RecA protein [K03553]
* RGUI_0524: DNA polymerase I [K02335; EC 2.7.7.7]
* RGUI_1667: Holliday junction DNA helicase RuvA [K03550]
* RGUI_1666: Holliday junction DNA helicase RuvB [K03551; EC 5.6.2.4]
* RGUI_1668: Crossover junction endodeoxyribonuclease RuvC [K01159; EC 3.1.21.10]
* RGUI_0166: ATP-dependent DNA helicase [K03655; EC 5.6.2.4]
* RGUI_1607: DNA polymerase III alpha subunit [K02337; EC 2.7.7.7]
* RGUI_2238: DNA polymerase III beta subunit [K02338; EC 2.7.7.7]
* RGUI_1317: DNA polymerase III subunits gamma and tau [K02343; EC 2.7.7.7]
* RGUI_3292: DNA polymerase II [K02340; EC 2.7.7.7]
* RGUI_3775: DNA polymerase III delta prime subunit [K02341; EC 2.7.7.7]
* RGUI_2456: DNA polymerase III epsilon subunit [K02342; EC 2.7.7.7]
* RGUI_3969: DNA polymerase III epsilon subunit [K02342; EC 2.7.7.7]
* RGUI_4344: DNA polymerase III epsilon subunit [K02342; EC 2.7.7.7]
* RGUI_1506: DNA polymerase III chi subunit [K02339; EC 2.7.7.7]
* RGUI_1783: Helicase PriA essential for oriC/DnaA-independent DNA replication [K04066; EC 5.6.2.4]

The pathway described above: Homologous recombination - Rhodovulum sp. P5
KEGG pathway rhc03440
Class: Genetic Information Processing > Replication and repair

Homologous recombination (HR) is essential for the accurate repair of DNA double-strand breaks (DSBs), potentially lethal lesions. HR takes place in the late S-G2 phase of the cell cycle and involves the generation of a single-stranded region of DNA, followed by strand invasion, formation of a Holliday junction, DNA synthesis using the intact strand as a template, branch migration and resolution. It is investigated that RecA/Rad51 family proteins play a central role. The breast cancer susceptibility protein Brca2 and the RecQ helicase BLM (Bloom syndrome mutated) are tumor suppressors that maintain genome integrity, at least in part, through HR.
